Propanoate degradation in Janthinobacterium tructae

Class: Organic acid metabolism. Proteins placed by automatic annotation (unreviewed entries).

Member: methylisocitrate lyase (EC 4.1.3.30). Genes: prpB (FJQ89_08585, A0A4Y6RBW3)
  (2S,3R)-3-hydroxybutane-1,2,3-tricarboxylate = pyruvate + succinate [RHEA:16809]
